Tetrahydrofolate biosynthesis in Pipra filicauda

Class: Cofactor biosynthesis. Proteins placed by automatic annotation (unreviewed entries).

Sub-pathway: 5,6,7,8-tetrahydrofolate from 7,8-dihydrofolate
Step 1 of 1: dihydrofolate reductase (EC 1.5.1.3). Genes: DHFR (A0A6J2IF52)
  (6S)-5,6,7,8-tetrahydrofolate + NADP(+) = 7,8-dihydrofolate + NADPH + H(+) [RHEA:15009]
